RNA biosynthesis > RNA polymerase II-dependent transcription > transcription co-activation > MEDIATOR complex > other components
Solanum lycopersicum, MapMan bin assignment (MapMan store resource 539)

Identifier: 15.3.4.4.5
Parent bin: RNA biosynthesis > RNA polymerase II-dependent transcription > transcription co-activation > MEDIATOR complex
Child terms with annotated genes: RNA biosynthesis > RNA polymerase II-dependent transcription > transcription co-activation > MEDIATOR complex > other components > component MED25 (2); RNA biosynthesis > RNA polymerase II-dependent transcription > transcription co-activation > MEDIATOR complex > other components > component MED26 (3); RNA biosynthesis > RNA polymerase II-dependent transcription > transcription co-activation > MEDIATOR complex > other components > component MED34 (1)

RNA biosynthesis > RNA polymerase II-dependent transcription > transcription co-activation > MEDIATOR complex > other components > component MED25 (2):
LOC101258928, LOC101262717

RNA biosynthesis > RNA polymerase II-dependent transcription > transcription co-activation > MEDIATOR complex > other components > component MED26 (3):
- LOC101248344 (probable mediator of RNA polymerase II transcription subunit 26b)
- LOC101249035 (probable mediator of RNA polymerase II transcription subunit 26b)
- Solyc03g044350

RNA biosynthesis > RNA polymerase II-dependent transcription > transcription co-activation > MEDIATOR complex > other components > component MED34 (1):
LOC101268017
